Organism: Halococcus thailandensis JCM 13552. Proteins placed by automatic annotation (unreviewed entries).

Sub-pathway: dUMP from dCTP (dUTP route)
Step 1 of 2: dCTP deaminase (EC 3.5.4.13). Genes: dcd (C451_07482, M0NAH7)
  dCTP + H2O + H(+) = dUTP + NH4(+) [RHEA:22680]

Pathway: dUMP biosynthesis (pyrimidine metabolism) in Halococcus thailandensis JCM 13552.
